Amino sugar and nucleotide sugar metabolism - Borrelia parkeri
KEGG pathway bpak00520
Organism: Borrelia parkeri (Prokaryotes > Bacteria > Spirochaetota > Borrelia)
Genes are placed on KEGG's reference pathway by orthology. The organism may not use every step.
Class: Metabolism > Carbohydrate metabolism

UDP-Glc biosynthesis, Glc => UDP-Glc (module M00549, partly present):
1) alpha-D-Glucose => alpha-D-Glucose 6-phosphate. Reaction R01786 or R02189. No gene is listed for this step.
2) alpha-D-Glucose 6-phosphate <=> D-Glucose 1-phosphate. D-Glucose 1-phosphate <=> alpha-D-Glucose 6-phosphate (R00959, EC 5.4.2.2). Catalysed by phosphoglucomutase: X966_00020.
3) D-Glucose 1-phosphate <=> UDP-glucose. UTP + D-Glucose 1-phosphate <=> Diphosphate + UDP-glucose (R00289, EC 2.7.7.9). Catalysed by UTP--glucose-1-phosphate uridylyltransferase: X966_00015, X966_01010.

GDP-Man biosynthesis, Fru-6P => GDP-Man (module M01000, partly present):
1) D-Fructose 6-phosphate <=> D-Mannose 6-phosphate. D-Mannose 6-phosphate <=> D-Fructose 6-phosphate (R00772, EC 5.3.1.8). Catalysed by mannose-6-phosphate isomerase: X966_02015.
2) D-Mannose 6-phosphate <=> D-Mannose 1-phosphate (R01818, EC 5.4.2.8). Catalysed by phosphomannomutase: X966_04300.
3) D-Mannose 1-phosphate <=> GDP-mannose. Reaction R00885. No gene is listed for this step.

Further reactions:
* UDP-N-acetyl-alpha-D-glucosamine => UDP-N-acetyl-3-(1-carboxyvinyl)-D-glucosamine. Phosphoenolpyruvate + UDP-N-acetyl-alpha-D-glucosamine <=> UDP-N-acetyl-3-(1-carboxyvinyl)-D-glucosamine + Orthophosphate (R00660, EC 2.5.1.7). Catalysed by UDP-N-acetylglucosamine 1-carboxyvinyltransferase: X966_02390.
* UDP-N-acetyl-3-(1-carboxyvinyl)-D-glucosamine => UDP-N-acetylmuramate. UDP-N-acetylmuramate + NAD+ <=> UDP-N-acetyl-3-(1-carboxyvinyl)-D-glucosamine + NADH + H+ (R03191, EC 1.3.1.98). Catalysed by UDP-N-acetylmuramate dehydrogenase: X966_03020.
* UDP-N-acetyl-3-(1-carboxyvinyl)-D-glucosamine => UDP-N-acetylmuramate. UDP-N-acetylmuramate + NADP+ <=> UDP-N-acetyl-3-(1-carboxyvinyl)-D-glucosamine + NADPH + H+ (R03192, EC 1.3.1.98). Catalysed by UDP-N-acetylmuramate dehydrogenase: X966_03020.
* UDP-glucuronate <=> UDP-D-galacturonate (R01385, EC 5.1.3.6). Catalysed by UDP-glucuronate 4-epimerase: X966_02220.
* D-Glucosamine 6-phosphate => D-Fructose 6-phosphate. D-Glucosamine 6-phosphate + H2O <=> D-Fructose 6-phosphate + Ammonia (R00765, EC 3.5.99.6). Catalysed by glucosamine-6-phosphate deaminase: nagB (X966_00740).
* N-Acetyl-D-mannosamine 6-phosphate <=> N-Acetyl-D-glucosamine 6-phosphate. N-Acetyl-D-glucosamine 6-phosphate <=> N-Acetyl-D-mannosamine 6-phosphate (R02087, EC 5.1.3.9). Catalysed by N-acylglucosamine-6-phosphate 2-epimerase: X966_03275.
* N-Acetyl-D-glucosamine 6-phosphate => D-Glucosamine 6-phosphate. N-Acetyl-D-glucosamine 6-phosphate + H2O <=> D-Glucosamine 6-phosphate + Acetate (R02059, EC 3.5.1.25). Catalysed by N-acetylglucosamine-6-phosphate deacetylase: X966_00735.
* N-Acetyl-D-glucosamine => N-Acetyl-D-glucosamine 6-phosphate. Protein N(pi)-phospho-L-histidine + N-Acetyl-D-glucosamine <=> Protein histidine + N-Acetyl-D-glucosamine 6-phosphate (R05199, EC 2.7.1.193). Catalysed by sugar PTS system EIIA component: X966_02820; N-acetylglucosamine PTS system EIICBA or EIICB component: X966_04250.
* Chitobiose => N-Acetyl-D-glucosamine. Chitobiose + H2O <=> 2 N-Acetyl-D-glucosamine (R00022, EC 3.2.1.52). Catalysed by beta-N-acetylhexosaminidase: X966_00010, X966_03145.
* N-Acetylmuramate => N-Acetylmuramic acid 6-phosphate. N-Acetylmuramate + Protein N(pi)-phospho-L-histidine <=> N-Acetylmuramic acid 6-phosphate + Protein histidine (R08559, EC 2.7.1.192). Catalysed by sugar PTS system EIIA component: X966_02820.
* alpha-D-Glucose 6-phosphate <=> beta-D-Fructose 6-phosphate (R02740, EC 5.3.1.9). Catalysed by glucose-6-phosphate isomerase: pgi (X966_03725).
* alpha-D-Glucose 6-phosphate <=> D-Fructose 6-phosphate (R13199, EC 5.3.1.9). Catalysed by glucose-6-phosphate isomerase: pgi.
* D-Glucose => alpha-D-Glucose 6-phosphate. Protein N(pi)-phospho-L-histidine + D-Glucose <=> Protein histidine + alpha-D-Glucose 6-phosphate (R02738, EC 2.7.1.199). Catalysed by sugar PTS system EIIA component: X966_02820; maltose/glucose PTS system EIICB component: X966_00570, X966_03280.

Compounds on the reference map, across all species:
UDP-glucose; D-Glucose; UDP-N-acetyl-alpha-D-glucosamine; UDP-alpha-D-galactose; D-Fructose 6-phosphate; D-Fructose; GDP-mannose; D-Glucose 1-phosphate; CMP-N-acetylneuraminate; N-Acetyl-D-glucosamine; D-Mannose; UDP-glucuronate; D-Xylose; UDP-D-xylose; D-Glucuronate; UDP-N-acetyl-D-galactosamine; D-Arabinose; L-Arabinose; alpha-D-Glucose; N-Acetylneuraminate; D-Mannose 6-phosphate; GDP-L-fucose; D-Glucosamine; D-Galacturonate; D-Glucosamine 6-phosphate; N-Acetyl-D-glucosamine 6-phosphate; GDP-glucose; alpha-D-Galactose 1-phosphate; Chitin; ADP-glucose; CDP-glucose; UDP-D-galacturonate; D-Mannose 1-phosphate; N-Acetyl-D-mannosamine; alpha-D-Glucose 6-phosphate; Pectin; Chitosan; UDP-L-arabinose; GDP-D-mannuronate; alpha-D-Galactose; Ferricytochrome b5; Ferrocytochrome b5; L-Fucose; UDP-N-acetylmuramate; N-Acetyl-D-galactosamine; UDP-N-acetyl-D-mannosamine; CDP-4-dehydro-6-deoxy-D-glucose; GDP-4-dehydro-6-deoxy-D-mannose; UDP-apiose; Chitobiose; CDP-abequose; UDP-L-rhamnose; GDP-L-galactose; 1,4-beta-D-Xylan; Arabinan; N-Acetylmuramate; GDP-6-deoxy-D-talose; L-Fucose 1-phosphate; GDP-6-deoxy-D-mannose; N-Glycoloyl-neuraminate; CDP-3,6-dideoxy-D-glucose; CDP-3,6-dideoxy-D-mannose; CMP-N-glycoloylneuraminate; UDP-alpha-D-galactofuranose; beta-L-Arabinose 1-phosphate; 1-Phospho-alpha-D-galacturonate; UDP-4-dehydro-6-deoxy-D-glucose; N-Acetyl-D-mannosamine 6-phosphate; CDP-4-dehydro-3,6-dideoxy-D-glucose; N-Acetyl-alpha-D-glucosamine 1-phosphate; UDP-N-acetyl-2-amino-2-deoxy-D-glucuronate; UDP-2-acetamido-4-dehydro-2,6-dideoxyglucose; UDP-2-acetamido-4-amino-2,4,6-trideoxy-alpha-D-glucose; UDP-N-acetyl-3-(1-carboxyvinyl)-D-glucosamine; D-Glucuronate 1-phosphate; D-Glucosaminide; alpha-D-Glucosamine 1-phosphate; UDP-N-acetyl-D-mannosaminouronate; N-Acetylneuraminate 9-phosphate; D-Galactosamine 6-phosphate; UDP-6-sulfoquinovose; UDP-N-acetyl-D-galactosaminuronic acid; GDP-L-gulose; UDP-L-Ara4N; UDP-L-Ara4FN; UDP-L-Ara4O; Undecaprenyl phosphate alpha-L-Ara4FN; Undecaprenyl phosphate alpha-L-Ara4N; alpha-D-Arabinopyranose 1-phosphate; N-Acetylmuramic acid 6-phosphate; GDP-D-arabinopyranose; CDP-4-dehydro-3,6-dideoxy-D-glucose epimer; CDP-ascarylose; UDP-4-keto-rhamnose; N-Acetyl-alpha-D-galactosamine 1-phosphate; UDP-L-arabinofuranose; UDP-2,3-diacetamido-2,3-dideoxy-alpha-D-glucuronate; UDP-2,3-diacetamido-2,3-dideoxy-alpha-D-mannuronate; 1,6-Anhydro-N-acetyl-beta-muramate; UDP-2-acetamido-2,6-dideoxy-beta-L-arabino-hexos-4-ulose; UDP-4-amino-4,6-dideoxy-N-acetyl-beta-L-altrosamine; UDP-2,4-bis(acetamido)-2,4,6-trideoxy-beta-L-altropyranose; 2,4-Bis(acetamido)-2,4,6-trideoxy-beta-L-altropyranose; Pseudaminic acid; CMP-pseudaminic acid; UDP-N,N'-diacetylbacillosamine; UDP-2-acetamido-3-amino-2,3-dideoxy-alpha-D-glucuronate; UDP-2-acetamido-2-deoxy-alpha-D-ribo-hex-3-uluronate; N,N'-Diacetyllegionaminate; CMP-N,N'-diacetyllegionaminate; 2,4-Diacetamido-2,4,6-trideoxy-D-mannopyranose; GDP-4-amino-4,6-dideoxy-alpha-D-mannose; GDP-4-acetamido-4,6-dideoxy-alpha-D-mannose; 3-Deoxy-D-glycero-D-galacto-non-2-ulopyranosonate; N-Acetylmuramic acid alpha-1-phosphate; 3-Deoxy-D-glycero-D-galacto-non-2-ulopyranosonate 9-phosphate; CMP-3-deoxy-D-glycero-D-galacto-non-2-ulopyranosonate; alpha-D-Galactosamine 1-phosphate

Related pathways:
* Glycolysis / Gluconeogenesis; Fructose and mannose metabolism; Galactose metabolism; Starch and sucrose metabolism; Peptidoglycan biosynthesis
